Organism: Lachnotalea glycerini. Proteins placed by automatic annotation (unreviewed entries).

Sub-pathway: biotin from 7,8-diaminononanoate
Step 2 of 2: biotin synthase (EC 2.8.1.6). Genes: bioB (CG710_014260, A0A318EQY7)
  (4R,5S)-dethiobiotin + (sulfur carrier)-SH + 2 reduced [2Fe-2S]-[ferredoxin] + 2 S-adenosyl-L-methionine = (sulfur carrier)-H + biotin + 2 5'-deoxyadenosine + 2 L-methionine + 2 oxidized [2Fe-2S]-[ferredoxin] [RHEA:22060]

Pathway: biotin biosynthesis (cofactor biosynthesis) in Lachnotalea glycerini.
